One subsystem of Hypericibacter-adhaerens (paromita98/RECONSTRUCTION-OF-GENOME-SCALE-METABOLIC-MODEL), a genome-scale metabolic model of Hypericibacter adhaerens: 8 reactions and 12 genes.

reaction | equation | compartment | EC | gene rule | PMID
glutathione gamma-glutamylaminopeptidase | H2O + GSH => L-Glutamate + Cys-Gly | cytosol | 3.4.19.13 | NZ_CP042582_1_3180995_3179436 or NZ_CP042582_1_590370_588928 or NZ_CP042582_1_771202_772773 | -
L-Cysteine hydrogen-sulfide-lyase (deaminating; pyruvate-forming) | H2O + L-Cysteine => H+ + Pyruvate + NH3 + H2S | cytosol | 4.4.1.1, 4.2.1.15 | NZ_CP042582_1_2001682_2000567 or NZ_CP042582_1_2053020_2051755 or NZ_CP042582_1_2345507_2344350 or NZ_CP042582_1_3045948_3047219 or NZ_CP042582_1_3414638_3413553 or NZ_CP042582_1_4412804_4411545 or NZ_CP042582_1_4787414_4786149 or NZ_CP042582_1_4916382_4915231 | -
L-Cystine L-Cysteine-lyase (deaminating) | H2O + L-Cystine <=> Pyruvate + NH3 + Thiocysteine | cytosol | 4.4.1.1, 4.2.1.15 | NZ_CP042582_1_2001682_2000567 or NZ_CP042582_1_2053020_2051755 or NZ_CP042582_1_2345507_2344350 or NZ_CP042582_1_3045948_3047219 or NZ_CP042582_1_3414638_3413553 or NZ_CP042582_1_4412804_4411545 or NZ_CP042582_1_4787414_4786149 or NZ_CP042582_1_4916382_4915231 | -
Cystathionine L-homocysteine-lyase (deaminating) | H2O + Cystathionine => Pyruvate + NH3 + Homocysteine | cytosol | 4.4.1.13, 4.4.1.6, 4.4.1.8 | NZ_CP042582_1_2762627_2763820 | -
Selenocystathionine L-homocysteine-lyase (deaminating) | H2O + Selenocystathionine => Pyruvate + NH3 + Selenohomocysteine | cytosol | 4.4.1.13, 4.4.1.6, 4.4.1.8 | NZ_CP042582_1_2762627_2763820 | -
S-Alkyl-L-cysteine alkylthiol-lyase (deaminating) | H2O + H+ + S-Alkyl-L-cysteine => Pyruvate + NH3 + Alkyl thiol | cytosol | 4.4.1.13, 4.4.1.6, 4.4.1.8 | NZ_CP042582_1_2762627_2763820 | -
RS-CH2-CH(NH3+)COO- thiol-lyase (deaminating) | H2O + H+ + S-Aryl-L-cysteine => Pyruvate + NH3 + RSH | cytosol | 4.4.1.13, 4.4.1.6, 4.4.1.8 | NZ_CP042582_1_2762627_2763820 | -
L-cystathionine L-homocysteine-lyase (deaminating; pyruvate-forming) | H2O + (2R)-2-azaniumyl-4-{[(2R)-2-azaniumyl-2-carboxylatoethyl]sulfanyl}butanoate => Pyruvate + NH3 + Homocysteine | cytosol | 4.4.1.13, 4.4.1.6, 4.4.1.8 | NZ_CP042582_1_2762627_2763820 | -

Genes: NZ_CP042582_1_3180995_3179436, NZ_CP042582_1_590370_588928, NZ_CP042582_1_771202_772773, NZ_CP042582_1_2001682_2000567, NZ_CP042582_1_2053020_2051755, NZ_CP042582_1_2345507_2344350, NZ_CP042582_1_3045948_3047219, NZ_CP042582_1_3414638_3413553, NZ_CP042582_1_4412804_4411545, NZ_CP042582_1_4787414_4786149, NZ_CP042582_1_4916382_4915231, NZ_CP042582_1_2762627_2763820

Subsystem: felinine and 3-methyl-3-sulfanylbutan-1-ol biosynthesis